Transport, Inner Membrane in Thermococcus nautili
Subsystem of KBase model GCF_000585495.1, a genome-scale metabolic model of Thermococcus nautili. It holds 7 reactions and 11 genes.
The model file names no subsystems; reactions are grouped by the subsystem or pathway that their identifiers have in BiGG, VMH, KEGG or MetaCyc, so a group may be only a fragment of its pathway.

1. Cob(1)alamin transport via ABC system, EC 3.6.3.33
   H2O [cytosol] + ATP [cytosol] + Cbl [extracellular space] → ADP [cytosol] + Phosphate [cytosol] + H+ [cytosol] + Cbl [cytosol]
   Genes: BD01_RS00690 and BD01_RS02160 and BD01_RS05930

2. Na+/glutamate symport
   L-Glutamate [extracellular space] + Na+ [extracellular space] ⇌ L-Glutamate [cytosol] + Na+ [cytosol]
   Genes: BD01_RS04035

3. formate transport in via proton symport
   Formate [extracellular space] + H+ [extracellular space] ⇌ Formate [cytosol] + H+ [cytosol]
   Genes: BD01_RS09115

4. monosaccharide-transporting ATPase, EC 3.6.3.17
   H2O [cytosol] + ATP [cytosol] + D-Ribose [extracellular space] → ADP [cytosol] + Phosphate [cytosol] + H+ [cytosol] + D-Ribose [cytosol]
   Genes: BD01_RS03725 and BD01_RS03730 and BD01_RS03735

5. thiamine transport via ABC system, EC 7.6.2.p
   H2O [cytosol] + ATP [cytosol] + Thiamin [extracellular space] → ADP [cytosol] + Phosphate [cytosol] + H+ [cytosol] + Thiamin [cytosol]
   Genes: BD01_RS03450 and BD01_RS10340 and BD01_RS10335

6. D-glucose transport via PEP:Pyr PTS
   D-Glucose [extracellular space] + Phosphoenolpyruvate [cytosol] → Pyruvate [cytosol] + D-glucose-6-phosphate [cytosol]

7. manganese transport in via proton symport, EC 2.A.55.-.-
   Mn2+ [extracellular space] + H+ [extracellular space] → Mn2+ [cytosol] + H+ [cytosol]

Genes: BD01_RS00690, BD01_RS02160, BD01_RS05930, BD01_RS04035, BD01_RS09115, BD01_RS03725, BD01_RS03730, BD01_RS03735, BD01_RS03450, BD01_RS10340, BD01_RS10335